Organism: Alginatibacterium sediminis. Proteins placed by automatic annotation (unreviewed entries).

Sub-pathway: S-adenosyl-L-methionine from L-methionine
Step 1 of 1: methionine adenosyltransferase (EC 2.5.1.6). Genes: metK (DBZ36_10815, A0A420EDW9)
  L-methionine + ATP + H2O = S-adenosyl-L-methionine + phosphate + diphosphate [RHEA:21080]

Pathway: S-adenosyl-L-methionine biosynthesis (amino-acid biosynthesis) in Alginatibacterium sediminis.
